ACADM: predicted functional interactions
Reactome functional interaction network. Organism: Homo sapiens.

ACADM has a predicted functional interaction (classifier score) with ACAA2 (0.95), ACAD11 (0.89), ACAD9 (0.94), ACADL (0.89), ACADSB (0.88), ACADVL (0.88), ACOX3 (0.91), ALDH9A1 (0.89), ECH1 (0.93), ECHS1 (0.98), ETFA (0.96), ETFB (0.94), IDH3A (0.90).